Two-component system - Pantoea phytostimulans
KEGG pathway pphi02020
Organism: Pantoea phytostimulans (Prokaryotes > Bacteria > Enterobacteria > Pantoea)
Derived from the reference map by orthology, which does not show that the pathway is active here.
Only part of this genome's gene assignments is listed here.
Class: Environmental Information Processing > Signal transduction

Two-component signal transduction systems enable bacteria to sense, respond, and adapt to changes in their environment or in their intracellular state. Each two-component system consists of a sensor protein-histidine kinase (HK) and a response regulator (RR). In the prototypical two-component pathway, the sensor HK phosphorylates its own conserved His residue in response to a signal(s) in the environment. Subsequently, the phosphoryl group of HK is transferred onto a specific Asp residue on the RR. The activated RR can then effect changes in cellular physiology, often by regulating gene expression. Two-component pathways thus often enable cells to sense and respond to stimuli by inducing changes in transcription.

## Interactions and regulation (reference wiring, genes placed by orthology)
- Key: -> activation, -| inhibition, => induced expression, =| repressed expression, --- binding, -+- dissociation, ..> indirect effect, -/- lost interaction, ... state change.
- Orthophosphate is linked to phoR (relation type not given)
- phoR -> phoB (phosphorylation)
- phoB => phoA
- Nitrate/Nitrite is linked to narQ (relation type not given)
- Magnesium cation is linked to phoQ (relation type not given)
- phoQ -> phoP (phosphorylation)
- Polymyxin B is linked to phoQ (relation type not given)
- Potassium cation is linked to envZ (relation type not given)
- envZ -> ompR (phosphorylation)
- ompR => ompC
- rstB -> rstA (phosphorylation)
- mzrA -> envZ
- D-Glucose is linked to the complex of rcsC + rcsF (relation type not given)
- the complex of rcsC + rcsF -> rcsD (phosphorylation)
- rcsD -> rcsA (phosphorylation)
- sdiA -> uvrY
- csrA => barA
- barA -> uvrY (phosphorylation)
- baeS -> baeR (phosphorylation)
- baeR => acrD
- L-Noradrenaline/L-Adrenaline -> qseC
- qseC -> qseB (phosphorylation)
- qseB => motA; flhD; flhC
- Ubiquinone/Menaquinone/2-Demethylmenaquinone -| arcB
- kdpE => kdpA; kdpB; kdpC; kdpF
- glnD -> glnB
- glnB -> glnL
- glnL -> glnG (phosphorylation)
- glnG => glnA
- Nitrogen is linked to glnL (relation type not given)
- L-Noradrenaline/L-Adrenaline is linked to qseC (relation type not given)
- the complex of cheA + ACF2G4_14875 [tar]/ACF2G4_07105 [trg] -> ACF2G4_06765 [cheB] (phosphorylation)
- ACF2G4_06765 [cheB] -| ACF2G4_14875 [tar]/ACF2G4_07105 [trg] (demethylation)
- cheR -> ACF2G4_14875 [tar]/ACF2G4_07105 [trg] (methylation)

## Genes
- cydX (ACF2G4_01650): cytochrome bd-I ubiquinol oxidase subunit X [K00424; EC 7.1.1.7]
- ACF2G4_11140: cytochrome ubiquinol oxidase subunit I [K00425; EC 7.1.1.7]
- cheR (ACF2G4_06770): chemotaxis protein methyltransferase CheR [K00575; EC 2.1.1.80]
- glnD (ACF2G4_18135): [protein-PII] uridylyltransferase [K00990; EC 2.7.7.59]
- phoA (ACF2G4_06855): alkaline phosphatase [K01077; EC 3.1.3.1]
- ampC (ACF2G4_05255): beta-lactamase class C [K01467; EC 3.5.2.6]
- kdpF (ACF2G4_13410): potassium-transporting ATPase KdpF subunit [K01545]
- kdpA (ACF2G4_13405): potassium-transporting ATPase potassium-binding subunit [K01546]
- kdpB (ACF2G4_13400): potassium-transporting ATPase ATP-binding subunit [K01547; EC 7.2.2.6]
- kdpC (ACF2G4_13395): potassium-transporting ATPase KdpC subunit [K01548]
- wecB (ACF2G4_15200): UDP-N-acetylglucosamine 2-epimerase (non-hydrolysing) [K01791; EC 5.1.3.14]
- glnA (ACF2G4_14235): glutamine synthetase [K01915; EC 6.3.1.2]
- dnaA (ACF2G4_14740): chromosomal replication initiator protein [K02313]
- flgM (ACF2G4_03225): negative regulator of flagellin synthesis FlgM [K02398]
- flhC (ACF2G4_06810): flagellar transcriptional activator FlhC [K02402]
- flhD (ACF2G4_06815): flagellar transcriptional activator FlhD [K02403]
- motA (ACF2G4_06805): chemotaxis protein MotA [K02556]
- rpoN (ACF2G4_16440): RNA polymerase sigma-54 factor [K03092]
- cheA (ACF2G4_06795): two-component system, chemotaxis family, sensor kinase CheA [K03407; EC 2.7.13.3]
- ACF2G4_06765: chemotaxis response regulator protein-glutamate methylesterase [K03412; EC 3.1.1.61, 3.5.1.44]
- csrA (ACF2G4_10230): carbon storage regulator [K03563]
- glnB (ACF2G4_09740): nitrogen regulatory protein P-II 1 [K04751]
- degP (ACF2G4_18115): serine protease Do [K04771; EC 3.4.21.107]
- ACF2G4_14875: methyl-accepting chemotaxis protein [K05875]
- ACF2G4_07105: methyl-accepting chemotaxis protein [K05876]
- rcsF (ACF2G4_18275): RcsF protein [K06080]
- uraH (ACF2G4_04730): 5-hydroxyisourate hydrolase [K07127; EC 3.5.2.17]
- uraH (ACF2G4_18460): 5-hydroxyisourate hydrolase [K07127; EC 3.5.2.17]
- msrP (ACF2G4_12270): methionine sulfoxide reductase catalytic subunit [K07147; EC 1.8.-.-]
- phoR (ACF2G4_00405): two-component system, OmpR family, phosphate regulon sensor histidine kinase PhoR [K07636; EC 2.7.13.3]
- phoQ (ACF2G4_03485): two-component system, OmpR family, sensor histidine kinase PhoQ [K07637; EC 2.7.13.3]
- envZ (ACF2G4_12885): two-component system, OmpR family, osmolarity sensor histidine kinase EnvZ [K07638; EC 2.7.13.3]
- rstB (ACF2G4_05570): two-component system, OmpR family, sensor histidine kinase RstB [K07639; EC 2.7.13.3]
- cpxA (ACF2G4_13955): two-component system, OmpR family, sensor histidine kinase CpxA [K07640; EC 2.7.13.3]
- baeS (ACF2G4_07995): two-component system, OmpR family, sensor histidine kinase BaeS [K07642; EC 2.7.13.3]
- qseC (ACF2G4_14360): two-component system, OmpR family, sensor histidine kinase QseC [K07645; EC 2.7.13.3]
- arcB (ACF2G4_16410): two-component system, OmpR family, aerobic respiration control sensor histidine kinase ArcB [K07648; EC 2.7.13.3]
- phoB (ACF2G4_00400): two-component system, OmpR family, phosphate regulon response regulator PhoB [K07657]
- ompR (ACF2G4_12890): two-component system, OmpR family, phosphate regulon response regulator OmpR [K07659]
- phoP (ACF2G4_03490): two-component system, OmpR family, response regulator PhoP [K07660]
- rstA (ACF2G4_05565): two-component system, OmpR family, response regulator RstA [K07661]
- baeR (ACF2G4_08000): two-component system, OmpR family, response regulator BaeR [K07664]
- qseB (ACF2G4_14355): two-component system, OmpR family, response regulator QseB [K07666]
- kdpE (ACF2G4_01535): two-component system, OmpR family, KDP operon response regulator KdpE [K07667]
- narQ (ACF2G4_09400): two-component system, NarL family, nitrate/nitrite sensor histidine kinase NarQ [K07674; EC 2.7.13.3]
- rcsD (ACF2G4_08415): two-component system, NarL family, sensor histidine kinase RcsD [K07676; EC 2.7.13.3]
- rcsC (ACF2G4_08425): two-component system, NarL family, capsular synthesis sensor histidine kinase RcsC [K07677; EC 2.7.13.3]
- barA (ACF2G4_10420): two-component system, NarL family, sensor histidine kinase BarA [K07678; EC 2.7.13.3]
- uvrY (ACF2G4_02905): two-component system, NarL family, invasion response regulator UvrY [K07689]
- dcuR (ACF2G4_19995): two-component system, CitB family, response regulator DcuR [K07703]
- glnL (ACF2G4_14240): two-component system, NtrC family, nitrogen regulation sensor histidine kinase GlnL [K07708; EC 2.7.13.3]
- glnG (ACF2G4_14245): two-component system, NtrC family, nitrogen regulation response regulator GlnG [K07712]
- glrR (ACF2G4_09745): two-component system, NtrC family, response regulator GlrR [K07715]
- pmrA (ACF2G4_06835): two-component system, OmpR family, response regulator BasR [K07771]
- tctD (ACF2G4_08695): two-component system, OmpR family, response regulator TctD [K07774]
- rcsA (ACF2G4_07100): LuxR family transcriptional regulator, capsular biosynthesis positive transcription factor [K07781]
- sdiA (ACF2G4_02890): LuxR family transcriptional regulator, quorum-sensing system regulator SdiA [K07782]
- ompC (ACF2G4_08380): outer membrane pore protein C [K09475]
- gltK (ACF2G4_01385): glutamate/aspartate transport system permease protein [K10002]
- crp (ACF2G4_12725): CRP/FNR family transcriptional regulator, cyclic AMP receptor protein [K10914]
- tolC (ACF2G4_11560): outer membrane protein [K12340]
- ACF2G4_02895: acyl-homoserine-lactone synthase [K13061; EC 2.3.1.184]
- wzc (ACF2G4_07910): tyrosine-protein kinase Etk/Wzc [K16692; EC 2.7.10.3]
- msrQ (ACF2G4_12275): methionine sulfoxide reductase heme-binding subunit [K17247]
- acrD (ACF2G4_09410): multidrug efflux pump [K18324]
- mzrA (ACF2G4_11790): modulator protein MzrA [K25864]
